One subsystem of 9785 (GEMsforTrophicLevels), a genome-scale metabolic model of Loxodonta africana: 4114 reactions and 590 genes (part 15 of 19).

- H+ [extracellular] + Leucyl-Alanyl-Arginine [extracellular] <-> H+ [cytosol] + Leucyl-Alanyl-Arginine [cytosol]. Transport of LeuAlaArg, Extracellular, encoded by SLC15A1 or SLC15A2.
- H+ [extracellular] + Leucyl-Asparaginyl-Aspartate [extracellular] <-> H+ [cytosol] + Leucyl-Asparaginyl-Aspartate [cytosol]. Transport of LeuAsnAsp, Extracellular, encoded by SLC15A1 or SLC15A2.
- H+ [extracellular] + Leucyl-Aspartyl-Lysine [extracellular] <-> H+ [cytosol] + Leucyl-Aspartyl-Lysine [cytosol]. Transport of LeuAspLys, Extracellular, encoded by SLC15A1 or SLC15A2.
- H+ [extracellular] + Leucyl-Leucyl-Tryptophan [extracellular] <-> H+ [cytosol] + Leucyl-Leucyl-Tryptophan [cytosol]. Transport of LeuLeuTrp, Extracellular, encoded by SLC15A1 or SLC15A2.
- H+ [extracellular] + Leucyl-Proline [extracellular] <-> H+ [cytosol] + Leucyl-Proline [cytosol]. Transport of LeuPro, Extracellular, encoded by SLC15A1 or SLC15A2.
- H+ [extracellular] + Leucyl-Prolyl-Arginine [extracellular] <-> H+ [cytosol] + Leucyl-Prolyl-Arginine [cytosol]. Transport of LeuProArg, Extracellular, encoded by SLC15A1 or SLC15A2.
- H+ [extracellular] + Leucyl-Seryl-Tryptophan [extracellular] <-> H+ [cytosol] + Leucyl-Seryl-Tryptophan [cytosol]. Transport of LeuSerTrp, Extracellular, encoded by SLC15A1 or SLC15A2.
- H+ [extracellular] + Leucyl-Tryptophan [extracellular] <-> H+ [cytosol] + Leucyl-Tryptophan [cytosol]. Transport of LeuTrp, Extracellular, encoded by SLC15A1 or SLC15A2.
- H+ [extracellular] + Leucyl-Tryptophanyl-Arginine [extracellular] <-> H+ [cytosol] + Leucyl-Tryptophanyl-Arginine [cytosol]. Transport of LeuTrpArg, Extracellular, encoded by SLC15A1 or SLC15A2.
- H+ [extracellular] + Leucyl-Tyrosyl-Tyrosine [extracellular] <-> H+ [cytosol] + Leucyl-Tyrosyl-Tyrosine [cytosol]. Transport of Leutyrtyr, Extracellular, encoded by SLC15A1 or SLC15A2.
- H+ [extracellular] + Leucyl-Valine [extracellular] <-> H+ [cytosol] + Leucyl-Valine [cytosol]. Transport of LeuVal, Extracellular, encoded by SLC15A1 or SLC15A2.
- H+ [extracellular] + Lysyl-Arginyl-Leucine [extracellular] <-> H+ [cytosol] + Lysyl-Arginyl-Leucine [cytosol]. Transport of LysArgLeu, Extracellular, encoded by SLC15A1 or SLC15A2.
- H+ [extracellular] + Lysyl-Cysteinyl-Histidine [extracellular] <-> H+ [cytosol] + Lysyl-Cysteinyl-Histidine [cytosol]. Transport of LysCysHis, Extracellular, encoded by SLC15A1 or SLC15A2.
- H+ [extracellular] + Lysyl-Glutaminyl-Phenylalanine [extracellular] <-> H+ [cytosol] + Lysyl-Glutaminyl-Phenylalanine [cytosol]. Transport of LysGlnPhe, Extracellular, encoded by SLC15A1 or SLC15A2.
- H+ [extracellular] + Lysyl-Glutamyl-Glutamate [extracellular] <-> H+ [cytosol] + Lysyl-Glutamyl-Glutamate [cytosol]. Transport of LysGluGlu, Extracellular, encoded by SLC15A1 or SLC15A2.
- H+ [extracellular] + Lysyl-Lysyl-Lysine [extracellular] <-> H+ [cytosol] + Lysyl-Lysyl-Lysine [cytosol]. Transport of LysLysLys, Extracellular, encoded by SLC15A1 or SLC15A2.
- H+ [extracellular] + Lysyl-Phenylalanyl-Isoleucine [extracellular] <-> H+ [cytosol] + Lysyl-Phenylalanyl-Isoleucine [cytosol]. Transport of LysPheIle, Extracellular, encoded by SLC15A1 or SLC15A2.
- H+ [extracellular] + Lysyl-Tryptophanyl-Arginine [extracellular] <-> H+ [cytosol] + Lysyl-Tryptophanyl-Arginine [cytosol]. Transport of LysTrpArg, Extracellular, encoded by SLC15A1 or SLC15A2.
- H+ [extracellular] + Lysyl-Tyrosyl-Isoleucine [extracellular] <-> H+ [cytosol] + Lysyl-Tyrosyl-Isoleucine [cytosol]. Transport of LystyrIle, Extracellular, encoded by SLC15A1 or SLC15A2.
- H+ [extracellular] + Lysyl-Valyl-Phenylalanine [extracellular] <-> H+ [cytosol] + Lysyl-Valyl-Phenylalanine [cytosol]. Transport of LysValPhe, Extracellular, encoded by SLC15A1 or SLC15A2.
- H+ [extracellular] + Lysyl-Valyl-Tryptophan [extracellular] <-> H+ [cytosol] + Lysyl-Valyl-Tryptophan [cytosol]. Transport of LysValTrp, Extracellular, encoded by SLC15A1 or SLC15A2.
- H+ [extracellular] + Methionyl-Arginyl-Leucine [extracellular] <-> H+ [cytosol] + Methionyl-Arginyl-Leucine [cytosol]. Transport of MetArgLeu, Extracellular, encoded by SLC15A1 or SLC15A2.
- H+ [extracellular] + Methionyl-Asparaginyl-Tyrosine [extracellular] <-> H+ [cytosol] + Methionyl-Asparaginyl-Tyrosine [cytosol]. Transport of MetAsntyr, Extracellular, encoded by SLC15A1 or SLC15A2.
- H+ [extracellular] + Methionyl-Glutaminyl-Tyrosine [extracellular] <-> H+ [cytosol] + Methionyl-Glutaminyl-Tyrosine [cytosol]. Transport of MetGlntyr, Extracellular, encoded by SLC15A1 or SLC15A2.
- H+ [extracellular] + Methionyl-Glycyl-Arginine [extracellular] <-> H+ [cytosol] + Methionyl-Glycyl-Arginine [cytosol]. Transport of MetGlyArg, Extracellular, encoded by SLC15A1 or SLC15A2.
- H+ [extracellular] + Methionyl-Histidyl-Lysine [extracellular] <-> H+ [cytosol] + Methionyl-Histidyl-Lysine [cytosol]. Transport of MetHisLys, Extracellular, encoded by SLC15A1 or SLC15A2.
- H+ [extracellular] + Methionyl-Methionyl-Isoleucine [extracellular] <-> H+ [cytosol] + Methionyl-Methionyl-Isoleucine [cytosol]. Transport of MetMetIle, Extracellular, encoded by SLC15A1 or SLC15A2.
- H+ [extracellular] + Methionyl-Phenylalanyl-Arginine [extracellular] <-> H+ [cytosol] + Methionyl-Phenylalanyl-Arginine [cytosol]. Transport of MetPheArg, Extracellular, encoded by SLC15A1 or SLC15A2.
- H+ [extracellular] + Methionyl-Tryptophanyl-Phenylalanine [extracellular] <-> H+ [cytosol] + Methionyl-Tryptophanyl-Phenylalanine [cytosol]. Transport of MetTrpPhe, Extracellular, encoded by SLC15A1 or SLC15A2.
- H+ [extracellular] + Phenylalanyl-Asparaginyl-Methionine [extracellular] <-> H+ [cytosol] + Phenylalanyl-Asparaginyl-Methionine [cytosol]. Transport of PheAsnMet, Extracellular, encoded by SLC15A1 or SLC15A2.
- H+ [extracellular] + Phenylalanyl-Aspartate [extracellular] <-> H+ [cytosol] + Phenylalanyl-Aspartate [cytosol]. Transport of PheAsp, Extracellular, encoded by SLC15A1 or SLC15A2.
- H+ [extracellular] + Phenylalanyl-Glutaminyl-Phenylalanine [extracellular] <-> H+ [cytosol] + Phenylalanyl-Glutaminyl-Phenylalanine [cytosol]. Transport of PheGlnPhe, Extracellular, encoded by SLC15A1 or SLC15A2.
- H+ [extracellular] + Phenylalanyl-Leucine [extracellular] <-> H+ [cytosol] + Phenylalanyl-Leucine [cytosol]. Transport of PheLeu, Extracellular, encoded by SLC15A1 or SLC15A2.
- H+ [extracellular] + Phenylalanyl-Leucyl-Aspartate [extracellular] <-> H+ [cytosol] + Phenylalanyl-Leucyl-Aspartate [cytosol]. Transport of PheLeuAsp, Extracellular, encoded by SLC15A1 or SLC15A2.
- H+ [extracellular] + Phenylalanyl-Leucyl-Histidine [extracellular] <-> H+ [cytosol] + Phenylalanyl-Leucyl-Histidine [cytosol]. Transport of PheLeuHis, Extracellular, encoded by SLC15A1 or SLC15A2.
- H+ [extracellular] + Phenylalanyl-Lysyl-Alanine [extracellular] <-> H+ [cytosol] + Phenylalanyl-Lysyl-Alanine [cytosol]. Transport of PheLysAla, Extracellular, encoded by SLC15A1 or SLC15A2.
- H+ [extracellular] + Phenylalanyl-Lysyl-Proline [extracellular] <-> H+ [cytosol] + Phenylalanyl-Lysyl-Proline [cytosol]. Transport of PheLysPro, Extracellular, encoded by SLC15A1 or SLC15A2.
- H+ [extracellular] + Phenylalanyl-Phenylalanine [extracellular] <-> H+ [cytosol] + Phenylalanyl-Phenylalanine [cytosol]. Transport of PhePhe, Extracellular, encoded by SLC15A1 or SLC15A2.
- H+ [extracellular] + Phenylalanyl-Phenylalaninyl-Asparagine [extracellular] <-> H+ [cytosol] + Phenylalanyl-Phenylalaninyl-Asparagine [cytosol]. Transport of PhePheAsn, Extracellular, encoded by SLC15A1 or SLC15A2.
- H+ [extracellular] + Phenylalanyl-Phenylalaninyl-Threonine [extracellular] <-> H+ [cytosol] + Phenylalanyl-Phenylalaninyl-Threonine [cytosol]. Transport of PhePheThr, Extracellular, encoded by SLC15A1 or SLC15A2.
- H+ [extracellular] + Phenylalanyl-Prolyl-Arginine [extracellular] <-> H+ [cytosol] + Phenylalanyl-Prolyl-Arginine [cytosol]. Transport of PheProArg, Extracellular, encoded by SLC15A1 or SLC15A2.
- H+ [extracellular] + Phenylalanyl-Seryl-Tryptophan [extracellular] <-> H+ [cytosol] + Phenylalanyl-Seryl-Tryptophan [cytosol]. Transport of PheSerTrp, Extracellular, encoded by SLC15A1 or SLC15A2.
- H+ [extracellular] + Phenylalanyl-Threonyl-Lysine [extracellular] <-> H+ [cytosol] + Phenylalanyl-Threonyl-Lysine [cytosol]. Transport of PheThrLys, Extracellular, encoded by SLC15A1 or SLC15A2.
- H+ [extracellular] + Phenylalanyl-Tryptophanyl-Leucine [extracellular] <-> H+ [cytosol] + Phenylalanyl-Tryptophanyl-Leucine [cytosol]. Transport of PheTrpLeu, Extracellular, encoded by SLC15A1 or SLC15A2.
- H+ [extracellular] + Phenylalanyl-Tyrosine [extracellular] <-> H+ [cytosol] + Phenylalanyl-Tyrosine [cytosol]. Transport of Phetyr, Extracellular, encoded by SLC15A1 or SLC15A2.
- H+ [extracellular] + Phenylalanyl-Tyrosinyl-Glutamine [extracellular] <-> H+ [cytosol] + Phenylalanyl-Tyrosinyl-Glutamine [cytosol]. Transport of PhetyrGln, Extracellular, encoded by SLC15A1 or SLC15A2.
- H+ [extracellular] + Phenylalanyl-Tyrosinyl-Lysine [extracellular] <-> H+ [cytosol] + Phenylalanyl-Tyrosinyl-Lysine [cytosol]. Transport of PhetyrLys, Extracellular, encoded by SLC15A1 or SLC15A2.
- H+ [extracellular] + Prolyl-Arginyl-Aspartate [extracellular] <-> H+ [cytosol] + Prolyl-Arginyl-Aspartate [cytosol]. Transport of ProArgAsp, Extracellular, encoded by SLC15A1 or SLC15A2.
- H+ [extracellular] + Prolyl-Arginyl-Cysteine [extracellular] <-> H+ [cytosol] + Prolyl-Arginyl-Cysteine [cytosol]. Transport of ProArgCys, Extracellular, encoded by SLC15A1 or SLC15A2.
- H+ [extracellular] + Prolyl-Asparaginyl-Cysteine [extracellular] <-> H+ [cytosol] + Prolyl-Asparaginyl-Cysteine [cytosol]. Transport of ProAsnCys, Extracellular, encoded by SLC15A1 or SLC15A2.
- H+ [extracellular] + Prolyl-Cysteine [extracellular] <-> H+ [cytosol] + Prolyl-Cysteine [cytosol]. Transport of ProCys, Extracellular, encoded by SLC15A1 or SLC15A2.
- H+ [extracellular] + Prolyl-Glutaminyl-Proline [extracellular] <-> H+ [cytosol] + Prolyl-Glutaminyl-Proline [cytosol]. Transport of ProGlnPro, Extracellular, encoded by SLC15A1 or SLC15A2.
- H+ [extracellular] + Prolyl-Glutamatsyl-Lysine [extracellular] <-> H+ [cytosol] + Prolyl-Glutamatsyl-Lysine [cytosol]. Transport of ProGluLys, Extracellular, encoded by SLC15A1 or SLC15A2.
- H+ [extracellular] + Prolyl-Histidine [extracellular] <-> H+ [cytosol] + Prolyl-Histidine [cytosol]. Transport of ProHis, Extracellular, encoded by SLC15A1 or SLC15A2.
- H+ [extracellular] + Prolyl-Histidyl-Tyrosine [extracellular] <-> H+ [cytosol] + Prolyl-Histidyl-Tyrosine [cytosol]. Transport of ProHistyr, Extracellular, encoded by SLC15A1 or SLC15A2.
- H+ [extracellular] + Prolyl-Leucyl-Arginine [extracellular] <-> H+ [cytosol] + Prolyl-Leucyl-Arginine [cytosol]. Transport of ProLeuArg, Extracellular, encoded by SLC15A1 or SLC15A2.
- H+ [extracellular] + Prolyl-Lysyl-Proline [extracellular] <-> H+ [cytosol] + Prolyl-Lysyl-Proline [cytosol]. Transport of ProLysPro, Extracellular, encoded by SLC15A1 or SLC15A2.
- H+ [extracellular] + Prolyl-Phenylalanine [extracellular] <-> H+ [cytosol] + Prolyl-Phenylalanine [cytosol]. Transport of ProPhe, Extracellular, encoded by SLC15A1 or SLC15A2.
- H+ [extracellular] + Prolyl-Prolyl-Arginine [extracellular] <-> H+ [cytosol] + Prolyl-Prolyl-Arginine [cytosol]. Transport of ProProArg, Extracellular, encoded by SLC15A1 or SLC15A2.
- H+ [extracellular] + Prolyl-Prolyl-Proline [extracellular] <-> H+ [cytosol] + Prolyl-Prolyl-Proline [cytosol]. Transport of ProProPro, Extracellular, encoded by SLC15A1 or SLC15A2.
- H+ [extracellular] + Prolyl-Tryptophanyl-Lysine [extracellular] <-> H+ [cytosol] + Prolyl-Tryptophanyl-Lysine [cytosol]. Transport of ProTrpLys, Extracellular, encoded by SLC15A1 or SLC15A2.
- H+ [extracellular] + Prolyl-Tryptophanyl-Threonine [extracellular] <-> H+ [cytosol] + Prolyl-Tryptophanyl-Threonine [cytosol]. Transport of ProTrpThr, Extracellular, encoded by SLC15A1 or SLC15A2.
- H+ [extracellular] + Prolyl-Valyl-Glutamine [extracellular] <-> H+ [cytosol] + Prolyl-Valyl-Glutamine [cytosol]. Transport of ProValGln, Extracellular, encoded by SLC15A1 or SLC15A2.
- H+ [extracellular] + Seryl-Arginyl-Alanine [extracellular] <-> H+ [cytosol] + Seryl-Arginyl-Alanine [cytosol]. Transport of SerArgAla, Extracellular, encoded by SLC15A1 or SLC15A2.
- H+ [extracellular] + Seryl-Arginyl-Tryptophan [extracellular] <-> H+ [cytosol] + Seryl-Arginyl-Tryptophan [cytosol]. Transport of SerArgTrp, Extracellular, encoded by SLC15A1 or SLC15A2.
- H+ [extracellular] + Seryl-Cysteinyl-Arginine [extracellular] <-> H+ [cytosol] + Seryl-Cysteinyl-Arginine [cytosol]. Transport of SerCysArg, Extracellular, encoded by SLC15A1 or SLC15A2.
- H+ [extracellular] + Seryl-Glycyl-Glutamate [extracellular] <-> H+ [cytosol] + Seryl-Glycyl-Glutamate [cytosol]. Transport of SerGlyGlu, Extracellular, encoded by SLC15A1 or SLC15A2.
- H+ [extracellular] + Seryl-Lysyl-Histidine [extracellular] <-> H+ [cytosol] + Seryl-Lysyl-Histidine [cytosol]. Transport of SerLysHis, Extracellular, encoded by SLC15A1 or SLC15A2.
- H+ [extracellular] + Seryl-Phenylalanyl-Lysine [extracellular] <-> H+ [cytosol] + Seryl-Phenylalanyl-Lysine [cytosol]. Transport of SerPheLys, Extracellular, encoded by SLC15A1 or SLC15A2.
- H+ [extracellular] + Seryl-Tryptophanyl-Histidine [extracellular] <-> H+ [cytosol] + Seryl-Tryptophanyl-Histidine [cytosol]. Transport of SerTrpHis, Extracellular, encoded by SLC15A1 or SLC15A2.
- H+ [extracellular] + Threonyl-Arginyl-Tyrosine [extracellular] <-> H+ [cytosol] + Threonyl-Arginyl-Tyrosine [cytosol]. Transport of ThrArgtyr, Extracellular, encoded by SLC15A1 or SLC15A2.
- H+ [extracellular] + Threonyl-Asparaginyl-Tyrosine [extracellular] <-> H+ [cytosol] + Threonyl-Asparaginyl-Tyrosine [cytosol]. Transport of ThrAsntyr, Extracellular, encoded by SLC15A1 or SLC15A2.
- H+ [extracellular] + Threonyl-Glutaminyl-Glutamate [extracellular] <-> H+ [cytosol] + Threonyl-Glutaminyl-Glutamate [cytosol]. Transport of ThrGlnGlu, Extracellular, encoded by SLC15A1 or SLC15A2.
- H+ [extracellular] + Threonyl-Glutaminyl-Tyrosine [extracellular] <-> H+ [cytosol] + Threonyl-Glutaminyl-Tyrosine [cytosol]. Transport of ThrGlntyr, Extracellular, encoded by SLC15A1 or SLC15A2.
- H+ [extracellular] + Threonyl-Histidinyl-Histidine [extracellular] <-> H+ [cytosol] + Threonyl-Histidinyl-Histidine [cytosol]. Transport of ThrHisHis, Extracellular, encoded by SLC15A1 or SLC15A2.
- H+ [extracellular] + Threonyl-Isoleucyl-Arginine [extracellular] <-> H+ [cytosol] + Threonyl-Isoleucyl-Arginine [cytosol]. Transport of ThrIleArg, Extracellular, encoded by SLC15A1 or SLC15A2.
- H+ [extracellular] + Threonyl-Methionyl-Arginine [extracellular] <-> H+ [cytosol] + Threonyl-Methionyl-Arginine [cytosol]. Transport of ThrMetArg, Extracellular, encoded by SLC15A1 or SLC15A2.
- H+ [extracellular] + Threonyl-Phenylalanyl-Arginine [extracellular] <-> H+ [cytosol] + Threonyl-Phenylalanyl-Arginine [cytosol]. Transport of ThrPheArg, Extracellular, encoded by SLC15A1 or SLC15A2.
- H+ [extracellular] + Threonyl-Seryl-Arginine [extracellular] <-> H+ [cytosol] + Threonyl-Seryl-Arginine [cytosol]. Transport of ThrSerArg, Extracellular, encoded by SLC15A1 or SLC15A2.
- H+ [extracellular] + Threonyl-Threonyl-Arginine [extracellular] <-> H+ [cytosol] + Threonyl-Threonyl-Arginine [cytosol]. Transport of ThrThrArg, Extracellular, encoded by SLC15A1 or SLC15A2.
- H+ [extracellular] + Threonyl-Tyrosyl-Methionine [extracellular] <-> H+ [cytosol] + Threonyl-Tyrosyl-Methionine [cytosol]. Transport of ThrtyrMet, Extracellular, encoded by SLC15A1 or SLC15A2.
- H+ [extracellular] + Tryptophanyl-Alanyl-Proline [extracellular] <-> H+ [cytosol] + Tryptophanyl-Alanyl-Proline [cytosol]. Transport of TrpAlaPro, Extracellular, encoded by SLC15A1 or SLC15A2.
- H+ [extracellular] + Tryptophanyl-Arginyl-Alanine [extracellular] <-> H+ [cytosol] + Tryptophanyl-Arginyl-Alanine [cytosol]. Transport of TrpArgAla, Extracellular, encoded by SLC15A1 or SLC15A2.
- H+ [extracellular] + Tryptophanyl-Aspartyl-Aspartate [extracellular] <-> H+ [cytosol] + Tryptophanyl-Aspartyl-Aspartate [cytosol]. Transport of TrpAspAsp, Extracellular, encoded by SLC15A1 or SLC15A2.
- H+ [extracellular] + Tryptophanyl-Glutaminyl-Glutamine [extracellular] <-> H+ [cytosol] + Tryptophanyl-Glutaminyl-Glutamine [cytosol]. Transport of TrpGlnGln, Extracellular, encoded by SLC15A1 or SLC15A2.
- H+ [extracellular] + Tryptophanyl-Glutamyl-Glycine [extracellular] <-> H+ [cytosol] + Tryptophanyl-Glutamyl-Glycine [cytosol]. Transport of TrpGluGly, Extracellular, encoded by SLC15A1 or SLC15A2.
- H+ [extracellular] + Tryptophanyl-Glutamyl-Leucine [extracellular] <-> H+ [cytosol] + Tryptophanyl-Glutamyl-Leucine [cytosol]. Transport of TrpGluLeu, Extracellular, encoded by SLC15A1 or SLC15A2.
- H+ [extracellular] + Tryptophanyl-Glutamyl-Proline [extracellular] <-> H+ [cytosol] + Tryptophanyl-Glutamyl-Proline [cytosol]. Transport of TrpGluPro, Extracellular, encoded by SLC15A1 or SLC15A2.
- H+ [extracellular] + Tryptophanyl-Glutamyl-Tyrosine [extracellular] <-> H+ [cytosol] + Tryptophanyl-Glutamyl-Tyrosine [cytosol]. Transport of TrpGlutyr, Extracellular, encoded by SLC15A1 or SLC15A2.
- H+ [extracellular] + Tryptophanyl-Glycyl-Leucine [extracellular] <-> H+ [cytosol] + Tryptophanyl-Glycyl-Leucine [cytosol]. Transport of TrpGlyLeu, Extracellular, encoded by SLC15A1 or SLC15A2.
- H+ [extracellular] + Tryptophanyl-Glycyl-Phenylalanine [extracellular] <-> H+ [cytosol] + Tryptophanyl-Glycyl-Phenylalanine [cytosol]. Transport of TrpGlyPhe, Extracellular, encoded by SLC15A1 or SLC15A2.
- H+ [extracellular] + Tryptophanyl-Glycyl-Valine [extracellular] <-> H+ [cytosol] + Tryptophanyl-Glycyl-Valine [cytosol]. Transport of TrpGlyVal, Extracellular, encoded by SLC15A1 or SLC15A2.
- H+ [extracellular] + Tryptophanyl-Histidyl-Methionine [extracellular] <-> H+ [cytosol] + Tryptophanyl-Histidyl-Methionine [cytosol]. Transport of TrpHisMet, Extracellular, encoded by SLC15A1 or SLC15A2.
- H+ [extracellular] + Tryptophanyl-Isoleucyl-Lysine [extracellular] <-> H+ [cytosol] + Tryptophanyl-Isoleucyl-Lysine [cytosol]. Transport of TrpIleLys, Extracellular, encoded by SLC15A1 or SLC15A2.
- H+ [extracellular] + Tryptophanyl-Isoleucyl-Tryptophan [extracellular] <-> H+ [cytosol] + Tryptophanyl-Isoleucyl-Tryptophan [cytosol]. Transport of TrpIleTrp, Extracellular, encoded by SLC15A1 or SLC15A2.
- H+ [extracellular] + Tryptophanyl-Leucyl-Valine [extracellular] <-> H+ [cytosol] + Tryptophanyl-Leucyl-Valine [cytosol]. Transport of TrpLeuVal, Extracellular, encoded by SLC15A1 or SLC15A2.
- H+ [extracellular] + Tryptophanyl-Lysine [extracellular] <-> H+ [cytosol] + Tryptophanyl-Lysine [cytosol]. Transport of TrpLys, Extracellular, encoded by SLC15A1 or SLC15A2.
- H+ [extracellular] + Tryptophanyl-Methionyl-Arginine [extracellular] <-> H+ [cytosol] + Tryptophanyl-Methionyl-Arginine [cytosol]. Transport of TrpMetArg, Extracellular, encoded by SLC15A1 or SLC15A2.
- H+ [extracellular] + Tryptophanyl-Methionyl-Valine [extracellular] <-> H+ [cytosol] + Tryptophanyl-Methionyl-Valine [cytosol]. Transport of TrpMetVal, Extracellular, encoded by SLC15A1 or SLC15A2.
- H+ [extracellular] + Tryptophanyl-Phenylalanine [extracellular] <-> H+ [cytosol] + Tryptophanyl-Phenylalanine [cytosol]. Transport of TrpPhe, Extracellular, encoded by SLC15A1 or SLC15A2.
- H+ [extracellular] + Tryptophanyl-Prolyl-Glycine [extracellular] <-> H+ [cytosol] + Tryptophanyl-Prolyl-Glycine [cytosol]. Transport of TrpProGly, Extracellular, encoded by SLC15A1 or SLC15A2.
- H+ [extracellular] + Tryptophanyl-Prolyl-Leucine [extracellular] <-> H+ [cytosol] + Tryptophanyl-Prolyl-Leucine [cytosol]. Transport of TrpProLeu, Extracellular, encoded by SLC15A1 or SLC15A2.
- H+ [extracellular] + Tryptophanyl-Prolyl-Valine [extracellular] <-> H+ [cytosol] + Tryptophanyl-Prolyl-Valine [cytosol]. Transport of TrpProVal, Extracellular, encoded by SLC15A1 or SLC15A2.
- H+ [extracellular] + Tryptophanyl-Seryl-Tyrosine [extracellular] <-> H+ [cytosol] + Tryptophanyl-Seryl-Tyrosine [cytosol]. Transport of TrpSertyr, Extracellular, encoded by SLC15A1 or SLC15A2.
- H+ [extracellular] + Tryptophanyl-Threonyl-Glutamate [extracellular] <-> H+ [cytosol] + Tryptophanyl-Threonyl-Glutamate [cytosol]. Transport of TrpThrGlu, Extracellular, encoded by SLC15A1 or SLC15A2.
- H+ [extracellular] + Tryptophanyl-Threonyl-Isoleucine [extracellular] <-> H+ [cytosol] + Tryptophanyl-Threonyl-Isoleucine [cytosol]. Transport of TrpThrIle, Extracellular, encoded by SLC15A1 or SLC15A2.
- H+ [extracellular] + Tryptophanyl-Threonyl-Tyrosine [extracellular] <-> H+ [cytosol] + Tryptophanyl-Threonyl-Tyrosine [cytosol]. Transport of TrpThrtyr, Extracellular, encoded by SLC15A1 or SLC15A2.
- H+ [extracellular] + Tryptophanyl-Tyrosyl-Glutamine [extracellular] <-> H+ [cytosol] + Tryptophanyl-Tyrosyl-Glutamine [cytosol]. Transport of TrptyrGln, Extracellular, encoded by SLC15A1 or SLC15A2.
- H+ [extracellular] + Tryptophanyl-Tyrosyl-Tyrosine [extracellular] <-> H+ [cytosol] + Tryptophanyl-Tyrosyl-Tyrosine [cytosol]. Transport of Trptyrtyr, Extracellular, encoded by SLC15A1 or SLC15A2.
- H+ [extracellular] + Tryptophanyl-Valyl-Aspartate [extracellular] <-> H+ [cytosol] + Tryptophanyl-Valyl-Aspartate [cytosol]. Transport of TrpValAsp, Extracellular, encoded by SLC15A1 or SLC15A2.
- H+ [extracellular] + Tyrosyl-Alanine [extracellular] <-> H+ [cytosol] + Tyrosyl-Alanine [cytosol]. Transport of TyrAla, Extracellular, encoded by SLC15A1 or SLC15A2.
- H+ [extracellular] + Tyrosyl-Alaninyl-Phenylalanine [extracellular] <-> H+ [cytosol] + Tyrosyl-Alaninyl-Phenylalanine [cytosol]. Transport of TyrAlaPhe, Extracellular, encoded by SLC15A1 or SLC15A2.
- H+ [extracellular] + Tyrosyl-Arginyl-Glutamate [extracellular] <-> H+ [cytosol] + Tyrosyl-Arginyl-Glutamate [cytosol]. Transport of TyrArgGlu, Extracellular, encoded by SLC15A1 or SLC15A2.
- H+ [extracellular] + Tyrosyl-Arginyl-Serine [extracellular] <-> H+ [cytosol] + Tyrosyl-Arginyl-Serine [cytosol]. Transport of TyrArgSer, Extracellular, encoded by SLC15A1 or SLC15A2.
- H+ [extracellular] + Tyrosyl-Aspartyl-Arginine [extracellular] <-> H+ [cytosol] + Tyrosyl-Aspartyl-Arginine [cytosol]. Transport of TyrAspArg, Extracellular, encoded by SLC15A1 or SLC15A2.
- H+ [extracellular] + Tyrosyl-Cysteinyl-Glycine [extracellular] <-> H+ [cytosol] + Tyrosyl-Cysteinyl-Glycine [cytosol]. Transport of TyrCysGly, Extracellular, encoded by SLC15A1 or SLC15A2.
- H+ [extracellular] + Tyrosyl-Cysteinyl-Threonine [extracellular] <-> H+ [cytosol] + Tyrosyl-Cysteinyl-Threonine [cytosol]. Transport of TyrCysThr, Extracellular, encoded by SLC15A1 or SLC15A2.
- H+ [extracellular] + Tyrosyl-Glutamate [extracellular] <-> H+ [cytosol] + Tyrosyl-Glutamate [cytosol]. Transport of TyrGlu, Extracellular, encoded by SLC15A1 or SLC15A2.
- H+ [extracellular] + Tyrosyl-Leucyl-Arginine [extracellular] <-> H+ [cytosol] + Tyrosyl-Leucyl-Arginine [cytosol]. Transport of TyrLeuArg, Extracellular, encoded by SLC15A1 or SLC15A2.
- H+ [extracellular] + Tyrosyl-Phenylalanyl-Tyrosine [extracellular] <-> H+ [cytosol] + Tyrosyl-Phenylalanyl-Tyrosine [cytosol]. Transport of TyrPhetyr, Extracellular, encoded by SLC15A1 or SLC15A2.
- H+ [extracellular] + Tyrosyl-Threonine [extracellular] <-> H+ [cytosol] + Tyrosyl-Threonine [cytosol]. Transport of TyrThr, Extracellular, encoded by SLC15A1 or SLC15A2.
- H+ [extracellular] + Tyrosyl-Tryptophanyl-Phenylalanine [extracellular] <-> H+ [cytosol] + Tyrosyl-Tryptophanyl-Phenylalanine [cytosol]. Transport of TyrTrpPhe, Extracellular, encoded by SLC15A1 or SLC15A2.
- H+ [extracellular] + Tyrosyl-Tyrosine [extracellular] <-> H+ [cytosol] + Tyrosyl-Tyrosine [cytosol]. Transport of Tyrtyr, Extracellular, encoded by SLC15A1 or SLC15A2.
- H+ [extracellular] + Tyrosyl-Valyl-Methionine [extracellular] <-> H+ [cytosol] + Tyrosyl-Valyl-Methionine [cytosol]. Transport of TyrValMet, Extracellular, encoded by SLC15A1 or SLC15A2.
- H+ [extracellular] + Valyl-Arginyl-Glycine [extracellular] <-> H+ [cytosol] + Valyl-Arginyl-Glycine [cytosol]. Transport of ValArgGly, Extracellular, encoded by SLC15A1 or SLC15A2.
- H+ [extracellular] + Valyl-Histidyl-Asparagine [extracellular] <-> H+ [cytosol] + Valyl-Histidyl-Asparagine [cytosol]. Transport of ValHisAsn, Extracellular, encoded by SLC15A1 or SLC15A2.
- H+ [extracellular] + Valyl-Leucyl-Phenylalanine [extracellular] <-> H+ [cytosol] + Valyl-Leucyl-Phenylalanine [cytosol]. Transport of ValLeuPhe, Extracellular, encoded by SLC15A1 or SLC15A2.
- H+ [extracellular] + Valyl-Lysyl-Tyrosine [extracellular] <-> H+ [cytosol] + Valyl-Lysyl-Tyrosine [cytosol]. Transport of ValLystyr, Extracellular, encoded by SLC15A1 or SLC15A2.
- H+ [extracellular] + Valyl-Phenylalanyl-Arginine [extracellular] <-> H+ [cytosol] + Valyl-Phenylalanyl-Arginine [cytosol]. Transport of ValPheArg, Extracellular, encoded by SLC15A1 or SLC15A2.
- H+ [extracellular] + Valyl-Prolyl-Tryptophan [extracellular] <-> H+ [cytosol] + Valyl-Prolyl-Tryptophan [cytosol]. Transport of ValProTrp, Extracellular, encoded by SLC15A1 or SLC15A2.
- H+ [extracellular] + Valyl-Seryl-Arginine [extracellular] <-> H+ [cytosol] + Valyl-Seryl-Arginine [cytosol]. Transport of ValSerArg, Extracellular, encoded by SLC15A1 or SLC15A2.
- H+ [extracellular] + Valyl-Tryptophanyl-Phenylalanine [extracellular] <-> H+ [cytosol] + Valyl-Tryptophanyl-Phenylalanine [cytosol]. Transport of ValTrpPhe, Extracellular, encoded by SLC15A1 or SLC15A2.
- H+ [extracellular] + Valyl-Tryptophanyl-Valine [extracellular] <-> H+ [cytosol] + Valyl-Tryptophanyl-Valine [cytosol]. Transport of ValTrpVal, Extracellular, encoded by SLC15A1 or SLC15A2.
- H+ [extracellular] + Valyl-Valine [extracellular] <-> H+ [cytosol] + Valyl-Valine [cytosol]. Transport of ValVal, Extracellular, encoded by SLC15A1 or SLC15A2.
- H+ [extracellular] + Tryptophanyl-Glycyl-Aspartate [extracellular] <-> H+ [cytosol] + Tryptophanyl-Glycyl-Aspartate [cytosol]. Transport of TrpGlyAsp, Extracellular, encoded by SLC15A1 or SLC15A2.
- 2-Palmitoylglycerophosphocholine [extracellular] <-> 2-Palmitoylglycerophosphocholine [cytosol]. Transport of 2-Palmitoylglycerophosphocholine, no gene assigned.
- 1-Gamma-Linolenoyl-Cholesterol, Cholesterol-Ester (18:3, Delta 6, 9, 12) [extracellular] <-> 1-Gamma-Linolenoyl-Cholesterol, Cholesterol-Ester (18:3, Delta 6, 9, 12) [cytosol]. Transport of 1-Gamma-Linolenoyl-Cholesterol, Cholesterol-Ester (18:3, Delta 6, 9, 12), no gene assigned.
- 1-Gamma-Linolenoyl-Cholesterol, Cholesterol-Ester (18:3, Delta 6, 9, 12) [cytosol] <-> 1-Gamma-Linolenoyl-Cholesterol, Cholesterol-Ester (18:3, Delta 6, 9, 12) [lysosome]. Intracellular Transport of 1-Gamma-Linolenoyl-Cholesterol, Cholesterol-Ester (18:3, Delta 6, 9, 12), no gene assigned.
- 1-Linoleoyl-Cholesterol, Cholesterol-Ester (18:2, Delta 9, 12) [extracellular] <-> 1-Linoleoyl-Cholesterol, Cholesterol-Ester (18:2, Delta 9, 12) [cytosol]. Transport of 1-Gamma-Linolenoyl-Cholesterol, Cholesterol-Ester (18:2, Delta 9, 12), no gene assigned.
- 1-Linoleoyl-Cholesterol, Cholesterol-Ester (18:2, Delta 9, 12) [cytosol] <-> 1-Linoleoyl-Cholesterol, Cholesterol-Ester (18:2, Delta 9, 12) [lysosome]. Intracellular Transport of 1-Linoleoyl-Cholesterol, Cholesterol-Ester (18:2, Delta 9, 12), no gene assigned.
- 1-Vaccenoyl-Cholesterol, Cholesterol-Ester (18:1, Delta 11) [extracellular] <-> 1-Vaccenoyl-Cholesterol, Cholesterol-Ester (18:1, Delta 11) [cytosol]. Transport of 1-Vaccenoyl-Cholesterol, Cholesterol-Ester (18:1, Delta 11), no gene assigned.
- 1-Vaccenoyl-Cholesterol, Cholesterol-Ester (18:1, Delta 11) [cytosol] <-> 1-Vaccenoyl-Cholesterol, Cholesterol-Ester (18:1, Delta 11) [lysosome]. Intracellular Transport of 1-Vaccenoyl-Cholesterol, Cholesterol-Ester (18:1, Delta 11), no gene assigned.
- 1-Timnodnoyl-Cholesterol, Cholesterol-Ester (20:5, Delta 5,8,11,14,17) [extracellular] <-> 1-Timnodnoyl-Cholesterol, Cholesterol-Ester (20:5, Delta 5,8,11,14,17) [cytosol]. Transport of 1-Timnodnoyl-Cholesterol, Cholesterol-Ester (20:5, Delta 5, 8, 11, 14, 17), no gene assigned.
- 1-Timnodnoyl-Cholesterol, Cholesterol-Ester (20:5, Delta 5,8,11,14,17) [cytosol] <-> 1-Timnodnoyl-Cholesterol, Cholesterol-Ester (20:5, Delta 5,8,11,14,17) [lysosome]. Intracellular Transport of 1-Timnodnoyl-Cholesterol, Cholesterol-Ester (20:5, Delta 5, 8, 11, 14, 17), no gene assigned.
- Cholesteryl Arachidonate, Cholesterol-Ester (20:4, Delta 5,8,11,14) [extracellular] <-> Cholesteryl Arachidonate, Cholesterol-Ester (20:4, Delta 5,8,11,14) [cytosol]. Transport of Cholesteryl Arachidonate, Cholesterol-Ester (20:4, Delta 5, 8, 11, 14), no gene assigned.
- Cholesteryl Arachidonate, Cholesterol-Ester (20:4, Delta 5,8,11,14) [cytosol] <-> Cholesteryl Arachidonate, Cholesterol-Ester (20:4, Delta 5,8,11,14) [lysosome]. Intracellular Transport of Cholesteryl Arachidonate, Cholesterol-Ester (20:4, Delta 5, 8, 11, 14), no gene assigned.
- Cholesteryl Docosahexanoate, Cholesterol-Ester (22:6, Delta 4,7,10,13,16,19) [extracellular] <-> Cholesteryl Docosahexanoate, Cholesterol-Ester (22:6, Delta 4,7,10,13,16,19) [cytosol]. Transport of Cholesteryl Docosahexanoate, Cholesterol-Ester (22:6, Delta 4, 7, 10, 13, 16, 19), no gene assigned.
- Cholesteryl Docosahexanoate, Cholesterol-Ester (22:6, Delta 4,7,10,13,16,19) [cytosol] <-> Cholesteryl Docosahexanoate, Cholesterol-Ester (22:6, Delta 4,7,10,13,16,19) [lysosome]. Intracellular Transport of Cholesteryl Docosahexanoate, Cholesterol-Ester (22:6, Delta 4, 7, 10, 13, 16, 19), no gene assigned.
- 1-Docosatetraenoyglycerophosphoethanolamine (22:4, Delta 7, 10, 13, 16) [extracellular] <-> 1-Docosatetraenoyglycerophosphoethanolamine (22:4, Delta 7, 10, 13, 16) [cytosol]. Transport of 1-Docosatetraenoyglycerophosphoethanolamine (22:4, Delta 7, 10, 13, 16), no gene assigned.
- Lysopc A C26:1 (Delta 5) [extracellular] <-> Lysopc A C26:1 (Delta 5) [cytosol]. Transport of Lysopc A C26:1 (Delta 5), no gene assigned.
- Lysopc A C28:1 (Delta 5) [extracellular] <-> Lysopc A C28:1 (Delta 5) [cytosol]. Transport of Lysopc A C28:1 (Delta 5), no gene assigned.
- Lysopc A C28:0 [extracellular] <-> Lysopc A C28:0 [cytosol]. Transport of Lysopc A C28:0, no gene assigned.
- 3-Hydroxy Butyryl Carnitine [extracellular] <-> 3-Hydroxy Butyryl Carnitine [cytosol]. Transport of 3-Hydroxy Butyryl Carnitine, no gene assigned.
- 3-Hydroxydodecanoylcarnitine [extracellular] <-> 3-Hydroxydodecanoylcarnitine [cytosol]. Transport of 3-Hydroxydodecanoylcarnitine, no gene assigned.
- 3-Hydroxydecanoylcarnitine [extracellular] <-> 3-Hydroxydecanoylcarnitine [cytosol]. Transport of 3-Hydroxydecanoylcarnitine, no gene assigned.
- 3-Hydroxyhexadecenoylcarnitine [extracellular] <-> 3-Hydroxyhexadecenoylcarnitine [cytosol]. Transport of 3-Hydroxyhexadecenoylcarnitine, no gene assigned.
- 3-Hydroxyhexadecanoylcarnitine [extracellular] <-> 3-Hydroxyhexadecanoylcarnitine [cytosol]. Transport of 3-Hydroxyhexadecanoylcarnitine, no gene assigned.
- 3-Hydroxy-Isovaleryl Carnitine [extracellular] <-> 3-Hydroxy-Isovaleryl Carnitine [cytosol]. Transport of 3-Hydroxy-Isovaleryl Carnitine, no gene assigned.
- 3-Hydroxyoctadecadienoylcarnitine [extracellular] <-> 3-Hydroxyoctadecadienoylcarnitine [cytosol]. Transport of 3-Hydroxyoctadecadienoylcarnitine, no gene assigned.
- 3-Hydroxyoctadecanoyl Carnitine [extracellular] <-> 3-Hydroxyoctadecanoyl Carnitine [cytosol]. Transport of 3-Hydroxyoctadecanoyl Carnitine, no gene assigned.
- 3-Hydroxy-Octadecenoyl Carnitine [extracellular] <-> 3-Hydroxy-Octadecenoyl Carnitine [cytosol]. Transport of 3-Hydroxy-Octadecenoyl Carnitine, no gene assigned.
- 3-Hydroxy-Tetradecanoyl Carnitine [extracellular] <-> 3-Hydroxy-Tetradecanoyl Carnitine [cytosol]. Transport of 3-Hydroxy-Tetradecanoyl Carnitine, no gene assigned.
- 3-Hydroxy Tetradecenoyl-7-Carnitine [extracellular] <-> 3-Hydroxy Tetradecenoyl-7-Carnitine [cytosol]. Transport of 3-Hydroxy Tetradecenoyl-7-Carnitine, no gene assigned.
- 3-Hydroxy Trans7,10-Hexadecadienoyl Carnitine [extracellular] <-> 3-Hydroxy Trans7,10-Hexadecadienoyl Carnitine [cytosol]. Transport of 3-Hydroxy Trans7, 10-Hexadecadienoyl Carnitine, no gene assigned.
- 3-Hydroxy Trans5,8Tetradecadienoyl Carnitine [extracellular] <-> 3-Hydroxy Trans5,8Tetradecadienoyl Carnitine [cytosol]. Transport of 3-Hydroxy Trans5, 8Tetradecadienoyl Carnitine, no gene assigned.
- Decenoyl Carnitine [extracellular] <-> Decenoyl Carnitine [cytosol]. Transport of Decenoyl Carnitine, no gene assigned.
- Decanoyl Carnitine [extracellular] <-> Decanoyl Carnitine [cytosol]. Transport of Decanoyl Carnitine, no gene assigned.
- Sebacoyl Carnitine [extracellular] <-> Sebacoyl Carnitine [cytosol]. Transport of Sebacoyl Carnitine, no gene assigned.
- Dodecanedioyl Carnitine [extracellular] <-> Dodecanedioyl Carnitine [cytosol]. Transport of Dodecanedioyl Carnitine, no gene assigned.
- Hexadecanedioic Acid Mono-L-Carnitine Ester [extracellular] <-> Hexadecanedioic Acid Mono-L-Carnitine Ester [cytosol]. Transport of Hexadecanedioic Acid Mono-L-Carnitine Ester, no gene assigned.
- Malonyl Carnitine [extracellular] <-> Malonyl Carnitine [cytosol]. Transport of Malonyl Carnitine, no gene assigned.
- Succinyl Carnitine [extracellular] <-> Succinyl Carnitine [cytosol]. Transport of Succinyl Carnitine, no gene assigned.
- Tiglyl Carnitine [extracellular] <-> Tiglyl Carnitine [cytosol]. Transport of Tiglyl Carnitine, no gene assigned.
- Glutaryl Carnitine [extracellular] <-> Glutaryl Carnitine [cytosol]. Transport of Glutaryl Carnitine, no gene assigned.
- Adipoyl Carnitine [extracellular] <-> Adipoyl Carnitine [cytosol]. Transport of Adipoyl Carnitine, no gene assigned.
- Octenoyl Carnitine [extracellular] <-> Octenoyl Carnitine [cytosol]. Transport of Octenoyl Carnitine, no gene assigned.
- L-octanoylcarnitine [extracellular] <-> L-octanoylcarnitine [cytosol]. Transport of Octanoyl Carnitine, no gene assigned.
- Suberyl Carnitine [extracellular] <-> Suberyl Carnitine [cytosol]. Transport of Suberyl Carnitine, no gene assigned.
- Lauroyl Carnitine [extracellular] <-> Lauroyl Carnitine [cytosol]. Transport of Lauroyl Carnitine, no gene assigned.
- Dodecenoyl Carnitine [extracellular] <-> Dodecenoyl Carnitine [cytosol]. Transport of Dodecenoyl Carnitine, no gene assigned.
- Decadienoyl Carnitine [extracellular] <-> Decadienoyl Carnitine [cytosol]. Transport of Decadienoyl Carnitine, no gene assigned.
- Isovaleryl Carnitine [extracellular] <-> Isovaleryl Carnitine [cytosol]. Transport of Isovaleryl Carnitine, no gene assigned.
- Tetradecadienoyl Carnitine [extracellular] <-> Tetradecadienoyl Carnitine [cytosol]. Transport of Tetradecadienoyl Carnitine, no gene assigned.
- Tetradecenoyl Carnitine [extracellular] <-> Tetradecenoyl Carnitine [cytosol]. Transport of Tetradecenoyl Carnitine, no gene assigned.
- hippurate [mitochondria] <-> hippurate [cytosol]. Intracellular Transport for Benzoyl-Glycine, no gene assigned.
- hippurate [cytosol] <-> hippurate [extracellular]. Transport of Hippurate (Benzoylglycine), Extracellular, no gene assigned.
- phenylacetylglycine [mitochondria] <-> phenylacetylglycine [cytosol]. Transport of Phenylacetylglycine, Mitochondrial, no gene assigned.
- phenylacetylglycine [cytosol] <-> phenylacetylglycine [extracellular]. Transport of phenylacetylglycine, no gene assigned. PMID 19072164.
- Hexanoate (N-C6:0) [mitochondria] <-> Hexanoate (N-C6:0) [cytosol]. Transport of Hexanoate (N-C6:0), Mitochondrial, no gene assigned.
- Hexanoate (N-C6:0) [peroxisome] <-> Hexanoate (N-C6:0) [cytosol]. Transport of Hexanoate (N-C6:0), Peroxisome, no gene assigned.
- Hexanoate (N-C6:0) [cytosol] <-> Hexanoate (N-C6:0) [extracellular]. Transport of Hexanoate (N-C6:0), Extracellular, no gene assigned.
- L-Homocystine [cytosol] <-> L-Homocystine [extracellular]. Transport of Homocystine, no gene assigned.
- phosphatidate-LD-TAG pool [cytosol] <-> phosphatidate-LD-TAG pool [mitochondria]. Transport of Phosphatidate, Mitochondrial (EC 3.2.1.18), no gene assigned. PMID 22041191.
- 3 3-methoxytyramine [cytosol] + 2 ATP [cytosol] + 2 H2O [cytosol] -> 2 ADP [cytosol] + 2 H+ [cytosol] + 2 Pi [cytosol] + 3 3-methoxytyramine [extracellular]. 3-Methoxytyramine Secretion via Secretory Vesicle (ATP Driven), no gene assigned. PMID 21749716.
- homocysteine [extracellular] <-> homocysteine [cytosol]. Homocysteine Transport, Extracellular, no gene assigned. PMID 21749716.
- H+ [extracellular] <-> H+ [cytosol]. Proton Diffusion, no gene assigned. PMID 21749716.
- core 4 [Golgi apparatus] -> core 4 [extracellular]. Core4 (Mucin O-Glycan) Export, no gene assigned. PMID 25901891.
- core 5 [Golgi apparatus] -> core 5 [extracellular]. Core5 (Mucin O-Glycan) Export, no gene assigned. PMID 25901891.
- core 7 [Golgi apparatus] -> core 7 [extracellular]. Core7 (Mucin O-Glycan) Export, no gene assigned. PMID 25901891.
- core 8 [Golgi apparatus] -> core 8 [extracellular]. Core8 (Mucin O-Glycan) Export, no gene assigned. PMID 25901891.
- disialyl-T antigen [Golgi apparatus] -> disialyl-T antigen [extracellular]. Dst_Antigen (Mucin O-Glycan) Export, no gene assigned. PMID 25901891.

Subsystem: Transport reactions